rosmarinic acid biosynthesis II

Organism: Zea mays CML247
Source: MaizeGDB_E2P2_CML247 E2P2 pathway table (computationally predicted pathway/genome database)

Identifier: PWY-5049
Pathway class: Rosmarinate Biosynthesis
Evidence in the reference record: computational

Summary (from the reference record of this pathway):
General background: Rosmarinic acid (RA) is an ester of caffeic acid and 3,4-dihydrophenyllactic acid and is widely spread in species of the Lamiaceae and Boraginaceae [PMID 12482446] but also occurs in lower plants such as ferns and hornworts [PMID 12721853]. RA biosynthesis has been first investigated in Mentha arvense and Mentha piperita [PMID 5484678] confirming the involvement of two parallel pathways for the making of rosmarinic acid. The metabolic origin for the formation of the two crucial compounds coumaroyl-CoA and 4-hydroxyphenyllactate was identified as L-phenylalanine and L-tyrosine, respectively. Further research led to the clarification of the biosynthetic route in Coleus blumei (syn. Solenostemon scutellarioides) [PMID 12482446]. About the pathway: The most experimental support for the RA biosynthesis has been obtained from species of the Lamiaceae family (Coleus blumei, Anchusa officinalis) elucidating the detailed enzymatic steps resulting in the formation of RA (rosmarinic acid biosynthesis I). However, several enzymes of this pathway possess the ability to convert different substrates with comparable efficiency indicating that the production of rosmarinic acid may also be accomplished via a pathway variant (this pathway). Two crucial steps in the RA biosynthetic route comprise the reduction of 4-hydroxyphenylpyruvate to 4-hydroxyphenyllactate (hydroxyphenylpyruvate reductase - [PMID 15284489]) and the subsequent connection of this RA intermediate with coumaroyl-CoA in a transesterification reaction catalyzed by rosmarinic acid synthase. In addition to their usual monohydroxylated substrates both enzymes convert readily the corresponding dihydroxylated substrates to 3,4-dihydroxyphenyllactic acid (DHPL) [PMID 15284489]and rosmarinic acid, respectively. The enzyme catalyzing the entry step into this potential pathway is tyrosine hydroxylase (EC 1.14.16.2) and has been purified from Portulaca grandiflora. The formation of L-3,4-dihydroxyphenylalanine (DOPA) can also be accomplished by the action of polyphenol oxidases (EC 1.10.3.1) (e.g. [PMID 7948897]). The following reaction (transamination to 3,4-dihydroxypyruvate) has been found to be occurring in animals and bacteria but remains to be validated for plants. It is not known precisely at what stage in the rosmarinic acid biosynthesis the two hydroxygroups in the 3- and 3'-position of the phenolic rings are introduced. At present the depicted pathway can not be ruled out but it is more likely that the major biogenesis of RA proceeds via the pathway described in rosmarinic acid biosynthesis I.

Reactions in order:
1. 5,6,7,8-tetrahydrobiopterin + L-tyrosine + dioxygen => L-dopa + 4a-hydroxy-L-erythro-5,6,7,8-tetrahydrobiopterin (EC 1.14.16.2; TYROSINE-3-MONOOXYGENASE-RXN)
   no enzyme is linked to this step in the database
2. L-dopa + 2-oxoglutarate <=> 3-(3,4-dihydroxyphenyl)pyruvate + L-glutamate (EC 2.6.1.49; 2.6.1.49-RXN)
   no enzyme is linked to this step in the database
3. 3-(3,4-dihydroxyphenyl)pyruvate + NAD(P)H + H+ => (R)-3-(3,4-dihydroxyphenyl)lactate + NAD(P)+ (EC 1.1.1.237; RXN-7632)
   enzyme: hydroxyphenylpyruvate reductase, encoded by Zm00023ab029020, Zm00023ab349380
4. (R)-3-(3,4-dihydroxyphenyl)lactate + (E)-caffeoyl-CoA => rosmarinate + coenzyme A (EC 2.3.1.140; RXN-7633)
   enzyme: rosmarinate synthase, encoded by Zm00023ab120520

Genes (3): Zm00023ab029020, Zm00023ab349380, Zm00023ab120520
